MapMan bin: RNA processing > organelle machinery > RNA modification > C-to-U RNA editing > PPR-type RNA editing factor activities > RNA editing factor (CRR4)
Species: Solanum lycopersicum
Database: MapMan bin assignment (MapMan store resource 539)
Identifier: 16.6.2.2.4.56
Parent bin: RNA processing > organelle machinery > RNA modification > C-to-U RNA editing > PPR-type RNA editing factor activities

Genes assigned to this bin (1):
- LOC101251033 (pentatricopeptide repeat-containing protein At2g45350, chloroplastic)
